UMP biosynthesis via de novo pathway in Gibbsiella quercinecans

Class: Pyrimidine metabolism. Proteins placed by automatic annotation (unreviewed entries).

Sub-pathway: (S)-dihydroorotate from bicarbonate
Step 1 of 3: carbamoyl-phosphate synthase (glutamine-hydrolyzing) (EC 6.3.5.5); glutaminase (EC 3.5.1.2). Genes: carA (AWC35_08750, A0A250AZU1)
  hydrogencarbonate + L-glutamine + 2 ATP + H2O = carbamoyl phosphate + L-glutamate + 2 ADP + phosphate + 2 H(+) [RHEA:18633]
  L-glutamine + H2O = L-glutamate + NH4(+) [RHEA:15889]
Step 1 of 3: carbamoyl-phosphate synthase (glutamine-hydrolyzing) (EC 6.3.5.5); carbamoyl-phosphate synthase (ammonia) (EC 6.3.4.16). Genes: carB (AWC35_08745, A0A250AZM4)
  hydrogencarbonate + L-glutamine + 2 ATP + H2O = carbamoyl phosphate + L-glutamate + 2 ADP + phosphate + 2 H(+) [RHEA:18633]
  hydrogencarbonate + NH4(+) + 2 ATP = carbamoyl phosphate + 2 ADP + phosphate + 2 H(+) [RHEA:18029]
Step 2 of 3: aspartate carbamoyltransferase (EC 2.1.3.2). Genes: pyrB (AWC35_14065, A0A250B2I6)
  carbamoyl phosphate + L-aspartate = N-carbamoyl-L-aspartate + phosphate + H(+) [RHEA:20013]
Step 3 of 3: dihydroorotase (EC 3.5.2.3). Genes: pyrC (AWC35_01130, A0A250AVW9)
  (S)-dihydroorotate + H2O = N-carbamoyl-L-aspartate + H(+) [RHEA:24296]

Sub-pathway: orotate from (S)-dihydroorotate (quinone route)
Step 1 of 1: dihydroorotate dehydrogenase (quinone) (EC 1.3.5.2). Genes: pyrD (AWC35_20335, A0A250B5I3)
  (S)-dihydroorotate + a quinone = orotate + a quinol [RHEA:30187]

Sub-pathway: UMP from orotate
Step 1 of 2: orotate phosphoribosyltransferase (EC 2.4.2.10). Genes: pyrE (AWC35_11905, A0A250B162)
  orotidine 5'-phosphate + diphosphate = orotate + 5-phospho-alpha-D-ribose 1-diphosphate [RHEA:10380]
Step 2 of 2: orotidine-5'-phosphate decarboxylase (EC 4.1.1.23). Genes: pyrF (AWC35_24355, A0A250B7T6)
  orotidine 5'-phosphate + H(+) = UMP + CO2 [RHEA:11596]
